L-histidine degradation into L-glutamate in Betta splendens

Class: Amino-acid degradation. Proteins placed by automatic annotation (unreviewed entries).

Sub-pathway: N-formimidoyl-L-glutamate from L-histidine
Step 1 of 3: histidine ammonia-lyase (EC 4.3.1.3). Genes: hal (A0A6P7MUD7)
  L-histidine = trans-urocanate + NH4(+) [RHEA:21232]
Step 2 of 3: urocanate hydratase (EC 4.2.1.49). Genes: uroc1 (A0A6P7MHW2)
  4-imidazolone-5-propanoate = trans-urocanate + H2O [RHEA:13101]

Not placed at a step:
Other members. Genes: ftcd (A0A6P7LER5)
